A KEGG organism pathway
Organism: Campylobacter devanensis (Prokaryotes > Bacteria > Campylobacterota > Campylobacter)
The steps and any description are KEGG's general ones. This genome's genes are matched to them by orthology.

[Reactions]
* Nicotinate D-ribonucleotide <=> Deamino-NAD+. ATP + Nicotinate D-ribonucleotide <=> Diphosphate + Deamino-NAD+ (R03005, EC 2.7.7.18). Catalysed by nicotinate-nucleotide adenylyltransferase: nadD (CIGN_1489).
* Deamino-NAD+ => NAD+. ATP + Deamino-NAD+ + Ammonia <=> AMP + Diphosphate + NAD+ (R00189, EC 6.3.1.5). Catalysed by NAD+ synthase: nadE (CIGN_0878).
* Nicotinate D-ribonucleotide => Nicotinate D-ribonucleoside. Nicotinate D-ribonucleotide + H2O <=> Nicotinate D-ribonucleoside + Orthophosphate (R03346, EC 3.1.3.5). Catalysed by 5'/3'-nucleotidase: surE (CIGN_0401).
* Nicotinamide D-ribonucleotide <=> NAD+. ATP + Nicotinamide D-ribonucleotide <=> Diphosphate + NAD+ (R00137, EC 2.7.7.18). Catalysed by nicotinate-nucleotide adenylyltransferase: nadD.
* NAD+ => NADP+. ATP + NAD+ <=> ADP + NADP+ (R00104, EC 2.7.1.23). Catalysed by NAD+ kinase: ppnK (CIGN_1053).
* NAD+ => Nicotinamide. NAD+ + Histone N6-acetyl-L-lysine + H2O <=> Nicotinamide + Histone-L-lysine + O-Acetyl-ADP-ribose + H+ (R10633, EC 2.3.1.286). Catalysed by NAD-dependent protein deacetylase/lipoamidase: npdA (CIGN_1606).
* NAD+ => Nicotinamide. NAD+ + Protein N6-acetyl-L-lysine + H2O <=> Nicotinamide + Protein lysine + O-Acetyl-ADP-ribose + H+ (R10634, EC 2.3.1.286). Catalysed by NAD-dependent protein deacetylase/lipoamidase: npdA.
* Nicotinamide D-ribonucleotide <=> Nicotinamide. Nicotinamide D-ribonucleotide + Diphosphate <=> Nicotinamide + 5-Phospho-alpha-D-ribose 1-diphosphate (R01271, EC 2.4.2.12). Catalysed by nicotinamide phosphoribosyltransferase: nadV (CIGN_1532).
* Nicotinamide D-ribonucleotide => Nicotinate D-ribonucleotide. Nicotinamide D-ribonucleotide + H2O <=> Nicotinate D-ribonucleotide + Ammonia (R02322, EC 3.5.1.42). Catalysed by nicotinamide-nucleotide amidase: cinA (CIGN_1104).
* Nicotinamide D-ribonucleotide => Nicotinamide-beta-riboside. Nicotinamide D-ribonucleotide + H2O <=> Nicotinamide-beta-riboside + Orthophosphate (R02323, EC 3.1.3.5). Catalysed by 5'/3'-nucleotidase: surE.

This pathway is Nicotinate and nicotinamide metabolism - Campylobacter devanensis.
KEGG pathway cdev00760
Class: Metabolism > Metabolism of cofactors and vitamins
